Rhesus glycoproteins mediate ammonium transport

Organism: Dictyostelium discoideum
Source: Reactome R-DDI-444411; GO: ammonium transmembrane transport (GO:0072488)

Inferred computationally, by protein orthology, from the curated human pathway; names of forms and residue numbers follow that pathway's proteins.

Parent pathway: Miscellaneous transport and binding events

References, PMID: 17106214, 12920597

Steps (the source gives no order):

Step 1. RhBG mediates ammonium effflux out of kidney collecting duct cells
Inputs: NH4+ [cytosol] + H+ [extracellular region]
Outputs: NH4+ [extracellular region] + H+ [cytosol]
Catalyst: rhgB(1-458) [plasma membrane], ammonium channel activity
References, PMID: 11024028, 15284342

Step 2. RhBG mediates ammonium influx into kidney collecting duct cells
Inputs: NH4+ [extracellular region] + H+ [cytosol]
Outputs: NH4+ [cytosol] + H+ [extracellular region]
Catalyst: rhgB(1-458) [plasma membrane], ammonium channel activity
References, PMID: 11024028, 15284342

Step 3. RhCG mediates ammonium efflux out of kidney collecting duct cells
Inputs: NH4+ [cytosol] + H+ [extracellular region]
Outputs: NH4+ [extracellular region] + H+ [cytosol]
Catalyst: Homologues of RHCG [plasma membrane], ammonium channel activity
Where:
  Homologues of RHCG = any of rhgB(1-479), rhgA(1-479)
References, PMID: 11062476, 10852913

Step 4. RhCG mediates ammonium influx into kidney collecting duct cells
Inputs: NH4+ [extracellular region] + H+ [cytosol]
Outputs: NH4+ [cytosol] + H+ [extracellular region]
Catalyst: Homologues of RHCG [plasma membrane], ammonium channel activity
References, PMID: 11062476, 10852913

Step 5. RHAG transports NH4+ from cytosol to extracellular region (red blood cells)
Inputs: NH4+ [cytosol]
Outputs: NH4+ [extracellular region]
Catalyst: Homologues of RHAG [plasma membrane], ammonium channel activity
Where:
  Homologues of RHAG = any of rhgB(1-409), rhgA(1-409)
References, PMID: 11861637, 11062476, 9454778

Genes (2): rhgA, rhgB